violdelphin biosynthesis

Organism: Corchorus capsularis
Source: CcapsularisCyc enzyme list, placed on PMN pathways by enzyme name (computationally predicted pathway/genome database)

Reactions in order:
1. UDP-β-L-rhamnose + delphinidin-3-O-β-D-glucoside => delphinidin 3-rutinoside + UDP + H+ (EC 2.4.1.-; RXN-15350)
   no enzyme is linked to this step in the database
2. delphinidin 3-rutinoside + 1-O-4-hydroxybenzoyl-β-D-glucose => delphinidin 3-O-rutinoside-7-O-glucoside + 4-hydroxybenzoate (EC 2.4.1.-; RXN-15351)
   no enzyme is linked to this step in the database
3. delphinidin 3-O-rutinoside-7-O-glucoside + 1-O-4-hydroxybenzoyl-β-D-glucose => delphinidin 3-O-rutinoside-7-O-(6-O-(p-hydroxybenzoyl)-glucoside) + D-glucopyranose (EC 2.3.1.-; RXN-15352)
   enzyme: delphinidin3-rutinoside 7-glucoside acyltransferase, encoded by CCACVL1_29154
4. delphinidin 3-O-rutinoside-7-O-(6-O-(p-hydroxybenzoyl)-glucoside) + 1-O-4-hydroxybenzoyl-β-D-glucose => delphinidin 3-O-rutinoside-7-O-(6-O-(4-O-(glucosyl)-oxybenzoyl)-glucoside) + 4-hydroxybenzoate + H+ (EC 2.4.1.-; RXN-15353)
   no enzyme is linked to this step in the database
5. delphinidin 3-O-rutinoside-7-O-(6-O-(4-O-(glucosyl)-oxybenzoyl)-glucoside) + 1-O-4-hydroxybenzoyl-β-D-glucose => violdelphin + D-glucopyranose (EC 2.3.1.-; RXN-15354)
   enzyme: delphinidin 3-O-rutinoside-7-O-(6-O-(4-O-(glucosyl)-oxybenzoyl)-glucoside acyltransferase, encoded by CCACVL1_29154

Genes (1): CCACVL1_29154

Identifier: PWY-7458
Pathway class: Anthocyanin Biosynthesis
Linked pathways: delphinidin-3-O-β-D-glucoside -> anthocyanin biosynthesis (delphinidin 3-O-glucoside)
Expected taxonomic range: Magnoliopsida
Expected taxonomic range: Magnoliopsida
References: PMID 19554240, 7763601, 17174991, 12353624, 20971893, 22673029, 24179131

Summary (from the reference record of this pathway):
The occurrence of 7-polyacylated anthocyanins as the main pigments inducing blue color(s) in flowers has been reported from various plant families [PMID 19554240]. Many of them are delphinidin derivatives which have been found in the Campanulaceae family, for instance violdelphin (this pathway) [PMID 7763601], campanin [PMID 7763601] and platyconin but also in the Asteracea family where cinerarin dominates and the Goodeniaceae family with Leschenaultia blue anthocyanin 1 as the principal blue flower pigment [PMID 17174991]. The formation and color depth of the blue hues depend on the developmental stage of the sepals during anthesis [PMID 12353624] or the genetic constitution of the plants which in turn reflects the activation and specificities of the involved enzymes. The formation of delphinidin 3-O-rutinoside from delphinidin-3-O-β-D-glucoside is considered the first committed step in the violdelphin biosynthesis followed by the crucial step of the 7-O-glucosylation of the delphinidin 3-rutinoside to yield delphinidin 3-O-rutinoside-7-O-glucoside [PMID 20971893, 22673029]. The anthocyanin 3,7-diglucosides are also the initial point for the biosynthesis of pigments other than delphinidin derivatives (see cyanidin 3,7-diglucoside polyacylation biosynthesis). The noteworthiness of this pathway is the utilization of one acyl-glucose donor, i.e. 1-O-4-hydroxybenzoyl-β-D-glucose by both glucosyltransferases and acetyltransferases which further furnish the delphinidin 7-O-side chain. The donor provides both glucosyl- and p-hydroxybenzoyl groups and in doing so serves as a zwitter donor in the violdelphin biosynthesis [PMID 24179131]. The two acylation steps in the pathway, i.e. the conversion of delphinidin 3-O-rutinoside-7-O-glucoside to delphinidin 3-O-rutinoside-7-O-(6-O-(p-hydroxybenzoyl)-glucoside) and delphinidin 3-O-rutinoside-7-O-(6-O-(4-O-(glucosyl)-oxybenzoyl)-glucoside) to violdelphin have been demonstrated in crude extracts from sepals of Delphinium grandiflorum. Although the cDNA (SCPL2) for the acyl-glucose dependent anthocyanin glucoside(s) acyltransferase was obtained the expression in an recombinant organism failed but its molecular function could be confirmed in vivo in white Delphinium varieties where the gene was absent [PMID 24179131]. Two cDNA's encoding for the acyl-glucose dependent anthocyanin 7-O-(6-O-(p-hydroxybenzoyl)-glucoside) glucosyltransferase catalyzing the conversion of delphinidin 3-O-rutinoside-7-O-(6-O-(p-hydroxybenzoyl)-glucoside) to delphinidin 3-O-rutinoside-7-O-(6-O-(4-O-(glucosyl)-oxybenzoyl)-glucoside) were also isolated, expressed in E. coli and biochemically identified. Both, glucosyltransferase and acyltransferase were localized to the vacuole which coincides with the localization of violdelphin [PMID 24179131] and the occurrence of other enzymes of the pathway [PMID 20971893, 22673029].
